Butanoate metabolism - Lactobacillus panisapium
KEGG pathway lpai00650
Organism: Lactobacillus panisapium (Prokaryotes > Bacteria > Bacilli > Lactobacillus)
Derived from the reference map by orthology, which does not show that the pathway is active here.
Class: Metabolism > Carbohydrate metabolism

Reactions
  Acetyl-CoA <=> Acetoacetyl-CoA. 2 Acetyl-CoA <=> CoA + Acetoacetyl-CoA (R00238, EC 2.3.1.9). Catalysed by acetyl-CoA C-acetyltransferase: GYM71_03465.
  Acetoacetyl-CoA + Acetyl-CoA => (S)-3-Hydroxy-3-methylglutaryl-CoA. (S)-3-Hydroxy-3-methylglutaryl-CoA + CoA <=> Acetyl-CoA + H2O + Acetoacetyl-CoA (R01978, EC 2.3.3.10). Catalysed by hydroxymethylglutaryl-CoA synthase: GYM71_03475.
  Succinate semialdehyde => Succinate. Succinate semialdehyde + NAD+ + H2O <=> Succinate + NADH + H+ (R00713, EC 1.2.1.16). Catalysed by succinate-semialdehyde dehydrogenase / glutarate-semialdehyde dehydrogenase: GYM71_01895.
  Succinate semialdehyde => Succinate. Succinate semialdehyde + NADP+ + H2O <=> Succinate + NADPH + H+ (R00714, EC 1.2.1.16, 1.2.1.79). Catalysed by succinate-semialdehyde dehydrogenase / glutarate-semialdehyde dehydrogenase: GYM71_01895.
  (S)-2-Acetolactate => (R)-Acetoin. (S)-2-Acetolactate <=> (R)-Acetoin + CO2 (R02948, EC 4.1.1.5). Catalysed by acetolactate decarboxylase: budA (GYM71_08205).
  Butanoyl-CoA => Crotonoyl-CoA. Butanoyl-CoA + FAD <=> FADH2 + Crotonoyl-CoA (R01175, EC 1.3.8.1). Catalysed by butyryl-CoA dehydrogenase: GYM71_00595.
